A KEGG organism pathway
Organism: Alpha proteobacterium HIMB5 (Prokaryotes > Bacteria > Alphaproteobacteria > unclassified Pelagibacteraceae)
Projected from a reference pathway through KEGG orthologs, so not all of it need apply to this organism.
Only part of this genome's gene assignments is listed here.

[Reactions]
- 7,8-Dihydroneopterin => 6-(Hydroxymethyl)-7,8-dihydropterin. 7,8-Dihydroneopterin <=> Glycolaldehyde + 6-(Hydroxymethyl)-7,8-dihydropterin (R03504, EC 4.1.2.25). Catalysed by 7,8-dihydroneopterin aldolase/epimerase/oxygenase: HIMB5_00001700.
- 7,8-Dihydroneopterin => 7,8-Dihydroxanthopterin. 7,8-Dihydroneopterin + Oxygen <=> 7,8-Dihydroxanthopterin + Formate + Glycolaldehyde (R11037, EC 1.13.11.81). Catalysed by 7,8-dihydroneopterin aldolase/epimerase/oxygenase: HIMB5_00001700.
- 7,8-Dihydroneopterin <=> 7,8-Dihydromonapterin (R11073, EC 5.1.99.8). Catalysed by 7,8-dihydroneopterin aldolase/epimerase/oxygenase: HIMB5_00001700.
- 4a-Hydroxytetrahydrobiopterin => Dihydrobiopterin. 4a-Hydroxytetrahydrobiopterin <=> Dihydrobiopterin + H2O (R04734, EC 4.2.1.96). Catalysed by 4a-hydroxytetrahydrobiopterin dehydratase: HIMB5_00013960.

Name of this pathway: Folate biosynthesis - Alpha proteobacterium HIMB5
KEGG pathway apm00790
Class: Metabolism > Metabolism of cofactors and vitamins
